Grin2a
Organism: Mus musculus (translated from human by orthology)
Modification: phosphorylation
Evidence: text mining, prediction, high-throughput screens or automatic expansion of pathway diagrams; not curated as such by hand; the effect may be indirect
Protein name: Glutamate receptor ionotropic, NMDA 2A

Proteins and sites reported downstream:
- Grin2a: Ser1232 [REACH; PMID 32102377]; Ser1291 [REACH; PMID 24291102]; Ser1312 [REACH; PMID 24291102]
- Mapt: Ser491 [REACH; PMID 20508838]